One subsystem of EMBL GEMs Loktanella litorea DSM 29433, a genome-scale metabolic model of Loktanella litorea DSM 29433: 5 reactions and 2 genes.
The model file names no subsystems; reactions are grouped by the subsystem or pathway that their identifiers have in BiGG, VMH, KEGG or MetaCyc, so a group may be only a fragment of its pathway.

- Farnesyl diphosphate + 7 Isopentenyl diphosphate => 7 Diphosphate + (E,E,E,E,E,E,E,Z,Z) Decaprenyl diphosphate in the cytosol. DCPDPS, no gene assigned.
- Isopentenyl diphosphate + (E,E,E,E,E,E,E,Z,Z) Decaprenyl diphosphate => Diphosphate + Undecaprenyl diphosphate in the cytosol. UDPDPS2, encoded by WP_090205050.1.
- Farnesyl diphosphate + 7 Isopentenyl diphosphate => 7 Diphosphate + All trans Decaprenyl diphosphate in the cytosol. Decaprenyl synthase (EC 2.5.1.91), encoded by WP_090205050.1.
- Isopentenyl diphosphate + All trans Decaprenyl diphosphate => Diphosphate + Undecaprenyl diphosphate in the cytosol. Undecaprenyl-diphosphate synthase, encoded by WP_090205050.1.
- 2-C-methyl-D-erythritol 2,4-cyclodiphosphate + H+ => 1-hydroxy-2-methyl-2-(E)-butenyl 4-diphosphate + H2O in the cytosol. 2C-methyl-D-erythritol 2,4 cyclodiphosphate dehydratase, encoded by WP_090205917.1.

Genes: WP_090205050.1, WP_090205917.1

Subsystem: Polyprenyl Metabolism